Clusters of the STRING functional association network
Organism: Mesocricetus auratus
Each line gives the genes, then the name.

Dad1, Ost4, Stt3b, Tmem258, Magt1, Stt3a, Rpn2, Tusc3, Ddost, Rpn1 -> Oligosaccharyltransferase complex
Dad1, Stt3b, Rpn2, Ddost, Rpn1 -> Oligosaccharyltransferase complex
Cage1, Ssr1, ENSMAUP00000009455, Ssr3, Ssr4, Ssr2 -> Translocon-associated protein, delta subunit precursor (TRAP-delta), and Cotranslational protein targeting to membrane
Sec61a1, Sec62, Sec61g, Sec61b, Sec63 -> Post-translational protein targeting to membrane, translocation
Spcs1, Spcs3, Spcs2, Sec11a, Sec11c -> Signal peptidase complex
Wdr83os, Tmco1, Ncln, Tmem147, Ccdc47 -> ER overload response, and Nicastrin
Emc10, Emc4, Emc6, Emc8, Emc2, Emc9, Mmgt1, Emc7, Emc1, Emc3 -> EMC complex
Emc4, Emc6, Emc2, Emc1, Emc3 -> EMC complex
Cyld, Sharpin, Rbck1, Rnf31, Spata2 -> LUBAC complex, and Protein linear deubiquitination
Nexmif, Selenof, Sepsecs, Selenoo, Pstk, Uggt2, Tmppe, Tvp23b, Edem1, Secisbp2, Ephx4, Trpc4ap, Selenot, Eefsec, Edem2, Tmem65, Tmem179b, Dio2, Tvp23a, Slc66a3, Selenoh, ENSMAUP00000014711, Zfpl1, Selenow, Yipf4, Yif1a, Selenok, Selenos, Tmem41a, Yipf5, Edem3, Selenov, Yipf3, Yipf2, Uggt1, Dio1, Selenom, Tm9sf3, Tmem64, Yipf1 -> Mixed, incl. Selenium, and Yip1 domain
Selenof, Sepsecs, Selenoo, Pstk, Uggt2, Edem1, Secisbp2, Trpc4ap, Selenot, Eefsec, Edem2, Tmem65, Tmem179b, Dio2, Selenoh, Selenok, Edem3, Selenov, Uggt1, Dio1, Selenom -> Selenium, and ER degradation-enhancing alpha-mannosidase-like protein 1/2/3
Sepsecs, Selenoo, Pstk, Secisbp2, Selenot, Eefsec, Tmem65, Tmem179b, Dio2, Selenoh, Selenok, Selenov, Dio1, Selenom -> Selenium, and Translational readthrough
Selenoo, Secisbp2, Selenot, Eefsec, Selenok, Selenom -> Selenocysteine, and Regulation of selenocysteine incorporation
Selenof, Uggt2, Edem1, Trpc4ap, Edem2, Edem3, Uggt1 -> ER degradation-enhancing alpha-mannosidase-like protein 1/2/3, and UDP-glucosylation
Nexmif, Tmppe, Tvp23b, Ephx4, Tvp23a, Slc66a3, ENSMAUP00000014711, Zfpl1, Yipf4, Yif1a, Selenos, Tmem41a, Yipf5, Yipf3, Yipf2, Tm9sf3, Tmem64, Yipf1 -> Mixed, incl. Yip1 domain, and Golgi apparatus membrane protein TVP23-like
Tmppe, Tvp23b, Slc66a3, ENSMAUP00000014711, Yipf4, Yif1a, Selenos, Tmem41a, Yipf5, Yipf3, Yipf2, Tmem64, Yipf1 -> Yip1 domain, and SNARE associated Golgi protein
ENSMAUP00000014711, Yipf4, Yif1a, Selenos, Yipf5, Yipf3, Yipf1 -> Yip1 domain, and Derlin-1-VIMP complex
Spata16, Slc9b1, Akap3, S100pbp, ENSMAUP00000001390, Spata46, Nol3, Zfp428, Ropn1l, Casc1, Spa17, Prr19, Ccdc62, Otor, Mas1, Spag4, Cabyr, Odf1, Fancd2os, Triml1, Etaa1, Spaca1, CN725425, Dpy19l2, Znf48, Emilin3, CUNH16orf46, Tsr2, LOC106021786, Rhpn1, Zpbp, Spatc1, Dpy19l3, Tex38, Prm3, Fndc8, Lrrc36, Tsacc, Spata9, Tnp2, Nupr1l, 4933430I17Rik, Fam71d, Hr, LOC101840585-2, CUNH11orf42, Dpy19l1, Tsr3, Ccdc110, Tnp1, LOC101825741, C2cd6, Ropn1, 1700022I11Rik -> Mostly uncharacterized, incl. Sperm principal piece, and Dpy-19/Dpy-19-like
S100pbp, Nol3, Zfp428, Prr19, Otor, Mas1, Spag4, Odf1, Fancd2os, Triml1, Etaa1, Znf48, Emilin3, CUNH16orf46, LOC106021786, Spatc1, Tex38, Prm3, Fndc8, Lrrc36, Tsacc, Spata9, Tnp2, Nupr1l, Hr, LOC101840585-2, CUNH11orf42, Ccdc110, Tnp1, LOC101825741 -> Mostly uncharacterized, incl. Spermatogenesis, exchange of chromosomal proteins, and Speriolin N terminus
S100pbp, Prr19, Otor, Spag4, Odf1, Fancd2os, Triml1, Etaa1, CUNH16orf46, LOC106021786, Spatc1, Tex38, Prm3, Fndc8, Lrrc36, Tsacc, Spata9, Tnp2, Nupr1l, Hr, LOC101840585-2, CUNH11orf42, Ccdc110, Tnp1, LOC101825741 -> Mostly uncharacterized, incl. Spermatogenesis, exchange of chromosomal proteins, and Speriolin N terminus
S100pbp, Prr19, Etaa1, CUNH16orf46, LOC106021786, Tex38, Fndc8, Lrrc36, Hr, LOC101840585-2, CUNH11orf42, Ccdc110, LOC101825741 -> Mostly uncharacterized, incl. Histone H3-di/monomethyl-lysine-9 demethylase activity, and Nuclear body protein Sp110/Sp140/Sp140L-like
Prr19, CUNH16orf46, LOC106021786, Fndc8, Lrrc36, CUNH11orf42, Ccdc110 -> Mixed, incl. HIN-200 family, and Leucine-rich repeat
S100pbp, Etaa1, Hr, LOC101840585-2, LOC101825741 -> Mixed, incl. Histone H3-di/monomethyl-lysine-9 demethylase activity, and Nuclear body protein Sp110/Sp140/Sp140L-like
Otor, Spag4, Odf1, Spatc1, Prm3, Tsacc, Spata9, Tnp2, Nupr1l, Tnp1 -> Mixed, incl. Spermatogenesis, exchange of chromosomal proteins, and Speriolin N terminus
Otor, Spag4, Odf1, Spatc1, Spata9 -> Mixed, incl. Speriolin N terminus, and SUN domain-containing protein 1-5
Prm3, Tsacc, Tnp2, Nupr1l, Tnp1 -> Nuclear protein 1-like, and Spermatogenesis, exchange of chromosomal proteins
Nol3, Zfp428, Mas1, Znf48, Emilin3 -> Mixed, incl. Negative regulation of muscle atrophy, and Angiotensin receptor activity
Spata16, Slc9b1, Akap3, ENSMAUP00000001390, Spata46, Ropn1l, Casc1, Spa17, Ccdc62, Cabyr, Spaca1, CN725425, Dpy19l2, Tsr2, Rhpn1, Zpbp, Dpy19l3, 4933430I17Rik, Fam71d, Dpy19l1, Tsr3, C2cd6, Ropn1, 1700022I11Rik -> Mixed, incl. Dpy-19/Dpy-19-like, and RHO GTPases Activate Rhotekin and Rhophilins
Spata16, ENSMAUP00000001390, Spata46, Casc1, Ccdc62, Spaca1, Dpy19l2, Tsr2, Zpbp, Dpy19l3, Dpy19l1, Tsr3, C2cd6 -> Mixed, incl. Dpy-19/Dpy-19-like, and Zona-pellucida-binding
Spata16, Spata46, Ccdc62, Spaca1, Dpy19l2 -> Mixed, incl. Spermatogenesis-associated protein 46-like, and Dpy-19/Dpy-19-like
Gm36210, Otud7a, Pdzrn3, Ripk4, Optn -> Mixed, incl. A20-like zinc finger, and NF-kappa-B essential modulator NEMO
Casc1, Tsr2, Dpy19l3, Dpy19l1, Tsr3 -> Dpy-19/Dpy-19-like, and RNase L inhibitor RLI-like, possible metal-binding domain
Slc9b1, Akap3, Ropn1l, Spa17, Cabyr, CN725425, Rhpn1, 4933430I17Rik, Fam71d, Ropn1, 1700022I11Rik -> Mixed, incl. CABYR/SP17, dimerization domain, and RHO GTPases Activate Rhotekin and Rhophilins
Akap3, Ropn1l, Spa17, Cabyr, Rhpn1, Ropn1 -> CABYR/SP17, dimerization domain, and RHO GTPases Activate Rhotekin and Rhophilins
Slc9b1, CN725425, 4933430I17Rik, Fam71d, 1700022I11Rik -> Mixed, incl. Protein of unknown function (DUF3699) , and Sodium/hydrogen exchanger family
Ccdc60, Marveld3, Ajap1, 4933402N03Rik, CUNH10orf88, Lypd5, Cldnd2, Mbd6, CUNH5orf46, Znf106, Dppa2, 4930524B15Rik, Tmem163, Lypd4, Fam178b, Wfdc1, ENSMAUP00000014825, Misp3, Pdzd3, Pprc1, CUNH11orf86, Ccdc136, CUNH4orf48, Mybph -> Mostly uncharacterized, incl. u-PAR/Ly-6 domain, and FAM178 family
Marveld3, Ajap1, 4933402N03Rik, CUNH10orf88, Lypd5, Cldnd2, Mbd6, CUNH5orf46, Znf106, Dppa2, 4930524B15Rik, Lypd4, ENSMAUP00000014825, Misp3, Pdzd3, Pprc1, CUNH11orf86, Ccdc136 -> Mostly uncharacterized, incl. u-PAR/Ly-6 domain, and AJAP1/PANP C-terminus
4933402N03Rik, Lypd5, Mbd6, CUNH5orf46, Znf106, Dppa2, 4930524B15Rik, Lypd4, ENSMAUP00000014825, Pdzd3, Pprc1, CUNH11orf86, Ccdc136 -> Mixed, incl. u-PAR/Ly-6 domain, and Dppa2/4 conserved region
Mbd6, CUNH5orf46, Znf106, Dppa2, ENSMAUP00000014825, Pdzd3, Pprc1, Ccdc136 -> Mixed, incl. Dppa2/4 conserved region, and Methyl-CpG-binding domain protein 5/6
4933402N03Rik, Lypd5, 4930524B15Rik, Lypd4, CUNH11orf86 -> Mixed, incl. u-PAR/Ly-6 domain
